Protein ubiquitination in Ziziphus jujuba

Class: Protein modification. Proteins placed by automatic annotation (unreviewed entries).

Other members. Genes: A0A140F7J0, LOC107403411 (A0A6P3YQY1), LOC107403585 (A0A6P3YRC5), LOC107404123 (A0A6P3YSR9), LOC107403584 (A0A6P3YUV8), LOC107405396 (A0A6P3YVS1), LOC107403709 (A0A6P3YVS8), LOC107406133 (A0A6P3YWH9), LOC107404734 (A0A6P3YXQ5), LOC107407140 (A0A6P3YYL9), LOC107405104 (A0A6P3Z086), LOC107405354 (A0A6P3Z184), LOC107409118 (A0A6P3Z3L6), LOC107409323 (A0A6P3Z5A3), LOC107410607 (A0A6P3Z891), LOC107411106 (A0A6P3Z8C5), LOC107411503 (A0A6P3Z9C7), LOC107411329 (A0A6P3Z9Y9), LOC107411591 (A0A6P3ZB24), LOC107412003 (A0A6P3ZBM1), LOC107413440 (A0A6P3ZFU2), LOC107413903 (A0A6P3ZG26), LOC107413691 (A0A6P3ZGI6), LOC107410069 (A0A6P3ZH52), LOC107411159 (A0A6P3ZHE8), LOC107414064 (A0A6P3ZHH5), LOC107414846 (A0A6P3ZIG3), LOC107410516 (A0A6P3ZII6), LOC107410520 (A0A6P3ZIJ2), LOC107414770 (A0A6P3ZJ17), LOC107415107 (A0A6P3ZJC7), LOC107415434 (A0A6P3ZK60), LOC107411107 (A0A6P3ZKI6), LOC107412394 (A0A6P3ZKM5), LOC107415942 (A0A6P3ZLG9), LOC107417302 (A0A6P3ZM25), LOC107413516 (A0A6P3ZNP7), LOC107414008 (A0A6P3ZQD6), LOC107412753 (A0A6P3ZRA7), LOC107419796 (A0A6P3ZSD1), LOC107418223 (A0A6P3ZSD2), LOC107413150 (A0A6P3ZSL3), LOC107416174 (A0A6P3ZWX3), LOC107420389 (A0A6P3ZXG2), LOC107421885 (A0A6P3ZXR8), LOC107422401 (A0A6P3ZYQ9), LOC107417065 (A0A6P3ZZU7), LOC107417208 (A0A6P4A083), LOC107422495 (A0A6P4A1Y1), LOC107423233 (A0A6P4A3M7), LOC107424761 (A0A6P4A4D5), LOC107424964 (A0A6P4A4W6), LOC107424968 (A0A6P4A4X3), LOC107423986 (A0A6P4A5B4), LOC107416978 (A0A6P4A5I4), LOC107423805 (A0A6P4A650), LOC107425651 (A0A6P4A6C4), LOC107424597 (A0A6P4A6V5), LOC107424853 (A0A6P4A8W7), LOC107425624 (A0A6P4A955), LOC107426920 (A0A6P4A9J2), LOC107427205 (A0A6P4AA51), LOC107418455 (A0A6P4AA96), LOC107420742 (A0A6P4AAT0), LOC107420701 (A0A6P4ABJ9), LOC107426607 (A0A6P4ABL8), LOC107426026 (A0A6P4ABQ7), LOC107418934 (A0A6P4ABS6), LOC107426277 (A0A6P4ACA7), LOC107428520 (A0A6P4AD23), LOC107419765 (A0A6P4AEC8), LOC107420202 (A0A6P4AFS7), LOC107420212 (A0A6P4AFT2), LOC107428372 (A0A6P4AFV1), LOC107428690 (A0A6P4AGN2), LOC107429019 (A0A6P4AHD6), LOC107429165 (A0A6P4AHU9), LOC107431123 (A0A6P4AIS8), LOC107423624 (A0A6P4AJA8), LOC107429496 (A0A6P4AKS3), LOC107424138 (A0A6P4AKT7), LOC107429530 (A0A6P4AKW6), LOC107431976 (A0A6P4AKW9), LOC107424461 (A0A6P4ALS4), LOC107431170 (A0A6P4AMV4), LOC107431208 (A0A6P4AMY0), LOC107432316 (A0A6P4AQX1), LOC107431713 (A0A6P4ART9), LOC107426788 (A0A6P4ATP8), LOC107426793 (A0A6P4ATQ4), LOC107424914 (A0A6P4AW19), LOC107427757 (A0A6P4AWL0), LOC107429113 (A0A6P4B0H6), LOC107429786 (A0A6P4B291), LOC107429818 (A0A6P4B2C2), LOC107430184 (A0A6P4B388), LOC107431070 (A0A6P4B5W7), LOC107431368 (A0A6P4B6K0), LOC107431705 (A0A6P4B7J9), LOC107431782 (A0A6P4B7Q5), LOC107429253 (A0A6P4B972), LOC107430605 (A0A6P4BD83), LOC107433936 (A0A6P4BDL9), LOC107434444 (A0A6P4BER0), LOC107434456 (A0A6P4BET1), LOC107434665 (A0A6P4BFH2), LOC107433609 (A0A6P4BMK2), LOC107434561 (A0A6P4BQS2), LOC107435712 (A0A6P4BU00), LOC107435781 (A0A6P4BU66), LOC107428803 (A0A6P6FPG0), LOC107410495 (A0A6P6FWD5), LOC112490723 (A0A6P6FYG2), LOC107416263 (A0A6P6G4A8), LOC107420414 (A0A6P6G8D4), LOC107421336 (A0A6P6G9H3), LOC107416194 (A0A6P6GC78), LOC107426735 (A0A6P6GF83), LOC107427272 (A0A6P6GHF9), LOC107426639 (A0A6P9FR51), LOC107420261 (A0ABM3IMS8), LOC107432321 (A0ABM3ZWI3), LOC107416583 (A0ABM4A636)
